ADP-L-glycero-beta-D-manno-heptose biosynthesis in Vibrio alginolyticus NBRC 15630 = ATCC 17749

Class: Nucleotide-sugar biosynthesis. Proteins placed by automatic annotation (unreviewed entries).

Sub-pathway: ADP-L-glycero-beta-D-manno-heptose from D-glycero-beta-D-manno-heptose 7-phosphate
Step 3 of 4: D-glycero-beta-D-manno-heptose 1-phosphate adenylyltransferase (EC 2.7.7.70); D-glycero-beta-D-manno-heptose-7-phosphate kinase (EC 2.7.1.167). Genes: hldE (N646_2583, A0A2I3CES8)
  D-glycero-beta-D-manno-heptose 1-phosphate + ATP + H(+) = ADP-D-glycero-beta-D-manno-heptose + diphosphate [RHEA:27465]
  D-glycero-beta-D-manno-heptose 7-phosphate + ATP = D-glycero-beta-D-manno-heptose 1,7-bisphosphate + ADP + H(+) [RHEA:27473]
Step 4 of 4: ADP-glyceromanno-heptose 6-epimerase (EC 5.1.3.20). Genes: hldD (N646_2399, A0A2I3CDU1)
  ADP-D-glycero-beta-D-manno-heptose = ADP-L-glycero-beta-D-manno-heptose [RHEA:17577]
